Tetrahydrofolate biosynthesis in Mycolicibacterium smegmatis MC2 155

Class: Cofactor biosynthesis. Proteins placed by automatic annotation (unreviewed entries).

Sub-pathway: 2-amino-4-hydroxy-6-hydroxymethyl-7,8-dihydropteridine diphosphate from 7,8-dihydroneopterin triphosphate
Step 3 of 4: dihydroneopterin aldolase (EC 4.1.2.25); 7,8-dihydroneopterin oxygenase (EC 1.13.11.81). Genes: folB (MSMEG_6102, A0R585)
  7,8-dihydroneopterin = 6-hydroxymethyl-7,8-dihydropterin + glycolaldehyde [RHEA:10540]
  7,8-dihydroneopterin + O2 = 7,8-dihydroxanthopterin + glycolaldehyde + formate + H(+) [RHEA:45332]
Step 4 of 4: 2-amino-4-hydroxy-6-hydroxymethyldihydropteridine diphosphokinase (EC 2.7.6.3). Genes: folK (MSMEG_6101, A0R584)
  6-hydroxymethyl-7,8-dihydropterin + ATP = (7,8-dihydropterin-6-yl)methyl diphosphate + AMP + H(+) [RHEA:11412]

Sub-pathway: 7,8-dihydrofolate from 2-amino-4-hydroxy-6-hydroxymethyl-7,8-dihydropteridine diphosphate and 4-aminobenzoate
Step 1 of 2: dihydropteroate synthase (EC 2.5.1.15). Genes: folP (MSMEG_6103, A0R586)
  (7,8-dihydropterin-6-yl)methyl diphosphate + 4-aminobenzoate = 7,8-dihydropteroate + diphosphate [RHEA:19949]

Sub-pathway: 5,6,7,8-tetrahydrofolate from 7,8-dihydrofolate
Step 1 of 1: dihydrofolate reductase (EC 1.5.1.3). Genes: folA (MSMEG_2671, A0QVS0), folA (MSMEI_2607, I7FC10)
  (6S)-5,6,7,8-tetrahydrofolate + NADP(+) = 7,8-dihydrofolate + NADPH + H(+) [RHEA:15009]

Not placed at a step:
Other members. Genes: folP (MSMEG_5085, A0R2E7)
